# Solute transport > carrier-mediated transport > ZIP-type metal cation transporter activities > subclass-Y1 metal cation transporter *(ZTP29)

Organism: Solanum tuberosum
Source: MapMan bin assignment (Mercator4 v7, UniTato)

Genes assigned to this bin (1):
- Soltu.DM.11G018170

Identifier: 24.2.11.3
Parent bin: Solute transport > carrier-mediated transport > ZIP-type metal cation transporter activities
